acvr1ba+acvr2bb
Organism: Danio rerio

Ligands in cell-cell communication lists:
- Activin AB: listed by CellChatDB; ACTIVIN signalling; secreted signaling; PMID 2457849, 22991378
- bmp5: listed by CellChatDB; BMP signalling; secreted signaling; KEGG: mmu04350; PMID 26893264
- bmp6: listed by CellChatDB; BMP signalling; secreted signaling; KEGG: mmu04350; PMID 26893264
- bmp7a: listed by CellChatDB; BMP signalling; secreted signaling; KEGG: mmu04350; PMID 26893264
- bmp7b: listed by CellChatDB; BMP signalling; secreted signaling; KEGG: mmu04350; PMID 26893264
- inhbaa: listed by CellChatDB; ACTIVIN signalling; secreted signaling; KEGG: mmu04350
- inhbab: listed by CellChatDB; ACTIVIN signalling; secreted signaling; KEGG: mmu04350